MapMan bin: Protein biosynthesis > organelle machinery > mitochondrial ribosome > large ribosomal subunit proteome > component mtRPL17
Species: Solanum tuberosum
Database: MapMan bin assignment (PLAZA 5.0)
Identifier: 17.7.1.1.16
Parent bin: Protein biosynthesis > organelle machinery > mitochondrial ribosome > large ribosomal subunit proteome

Genes assigned to this bin (1):
- LOC102584866 (50S ribosomal protein L17-like)
